Target: Porcn
Organism: Rattus norvegicus (translated from human by orthology)
Evidence: text mining, prediction, high-throughput screens or automatic expansion of pathway diagrams; not curated as such by hand
Identifier: A0A8I5Y6B0

Text-mined or predicted regulation:
- Transcription factors without a cited paper, each regulates transcription of Porcn: A0A8I5ZMQ8, Egr1, Esr1, Fos, Tfap2c [PAZAR, DoRothEA confidence D]; Ep300 [ENCODE-distal]